Fatty acid biosynthesis in Akanthomyces lecanii RCEF 1005

Class: Lipid metabolism. Proteins placed by automatic annotation (unreviewed entries).

Member: very-long-chain (3R)-3-hydroxyacyl-CoA dehydratase (EC 4.2.1.134). Genes: LEL_04959 (A0A168HRF1)
  a very-long-chain (3R)-3-hydroxyacyl-CoA = a very-long-chain (2E)-enoyl-CoA + H2O [RHEA:45812]
Member: very-long-chain 3-oxoacyl-CoA reductase (EC 1.1.1.330). Genes: LEL_06221 (A0A168GIR2)
  a very-long-chain (3R)-3-hydroxyacyl-CoA + NADP(+) = a very-long-chain 3-oxoacyl-CoA + NADPH + H(+) [RHEA:48680]
